Riboflavin metabolism - Pseudonocardia sp. EC080619-01
KEGG pathway pecq00740
Organism: Pseudonocardia sp. EC080619-01 (Prokaryotes > Bacteria > Actinomycetota > Pseudonocardia)
Genes are placed on KEGG's reference pathway by orthology. The organism may not use every step.
Class: Metabolism > Metabolism of cofactors and vitamins

## Riboflavin biosynthesis, plants and bacteria, GTP => riboflavin/FMN/FAD (module M00125, partly present)
Step 1: GTP => 2,5-Diamino-6-(5-phospho-D-ribosylamino)pyrimidin-4(3H)-one. GTP + 4 H2O <=> Formate + 2,5-Diamino-6-(5-phospho-D-ribosylamino)pyrimidin-4(3H)-one + 2 Orthophosphate (R00425, EC 3.5.4.25). Catalysed by GTP cyclohydrolase II: AD017_12025; 3,4-dihydroxy 2-butanone 4-phosphate synthase / GTP cyclohydrolase II: AD017_24735, AD017_25565, AD017_28645, AD017_30445.
Step 2: 2,5-Diamino-6-(5-phospho-D-ribosylamino)pyrimidin-4(3H)-one => 5-Amino-6-(5'-phosphoribosylamino)uracil. 2,5-Diamino-6-(5-phospho-D-ribosylamino)pyrimidin-4(3H)-one + H2O <=> 5-Amino-6-(5'-phosphoribosylamino)uracil + Ammonia (R03459, EC 3.5.4.26). Catalysed by diaminohydroxyphosphoribosylaminopyrimidine deaminase / 5-amino-6-(5-phosphoribosylamino)uracil reductase: AD017_24725.
Step 3: 5-Amino-6-(5'-phosphoribosylamino)uracil => 5-Amino-6-(5'-phospho-D-ribitylamino)uracil. 5-Amino-6-(5'-phospho-D-ribitylamino)uracil + NADP+ <=> 5-Amino-6-(5'-phosphoribosylamino)uracil + NADPH + H+ (R03458, EC 1.1.1.193). Catalysed by diaminohydroxyphosphoribosylaminopyrimidine deaminase / 5-amino-6-(5-phosphoribosylamino)uracil reductase: AD017_24725.
Step 4: 5-Amino-6-(5'-phospho-D-ribitylamino)uracil => 5-Amino-6-(1-D-ribitylamino)uracil. Reaction R07280. No gene is listed for this step.
Step 5: New starting compound: D-Ribulose 5-phosphate => L-3,4-Dihydroxybutan-2-one 4-phosphate. D-Ribulose 5-phosphate <=> L-3,4-Dihydroxybutan-2-one 4-phosphate + Formate (R07281, EC 4.1.99.12). Catalysed by 3,4-dihydroxy 2-butanone 4-phosphate synthase / GTP cyclohydrolase II: AD017_24735, AD017_25565, AD017_28645, AD017_30445.
Step 6: 5-Amino-6-(1-D-ribitylamino)uracil + L-3,4-Dihydroxybutan-2-one 4-phosphate => 6,7-Dimethyl-8-(D-ribityl)lumazine. 5-Amino-6-(1-D-ribitylamino)uracil + L-3,4-Dihydroxybutan-2-one 4-phosphate <=> 6,7-Dimethyl-8-(D-ribityl)lumazine + 2 H2O + Orthophosphate (R04457, EC 2.5.1.78). Catalysed by 6,7-dimethyl-8-ribityllumazine synthase: AD017_24740.
Step 7: 6,7-Dimethyl-8-(D-ribityl)lumazine => Riboflavin. 2 6,7-Dimethyl-8-(D-ribityl)lumazine <=> Riboflavin + 5-Amino-6-(1-D-ribitylamino)uracil (R00066, EC 2.5.1.9). Catalysed by riboflavin synthase: AD017_24730.
Step 8: Riboflavin => FMN. ATP + Riboflavin <=> ADP + FMN (R00549, EC 2.7.1.26). Catalysed by riboflavin kinase / FMN adenylyltransferase: AD017_05425.
Step 9: FMN => FAD. ATP + FMN <=> Diphosphate + FAD (R00161, EC 2.7.7.2). Catalysed by riboflavin kinase / FMN adenylyltransferase: AD017_05425.

## Further reactions
FMN => Reduced FMN. Reduced FMN + NADP+ <=> FMN + NADPH + H+ (R05706, EC 1.5.1.38). Catalysed by FMN reductase: AD017_01935, AD017_16085, AD017_22935.
Prenol => Dimethylallyl phosphate. Prenol + ATP <=> Dimethylallyl phosphate + ADP (R12897, EC 2.7.1.-). Catalysed by hydroxyethylthiazole kinase: AD017_31470.
